Carbohydrate-active enzymes of one genome, by CAZy family (locus or protein name [GenBank protein]).
Glycoside Hydrolases (GH) in 63 proteins; GlycosylTransferases (GT) in 42 proteins; Polysaccharide Lyases (PL) in 5 proteins; Carbohydrate Esterases (CE) in 4 proteins; Carbohydrate-Binding Modules (CBM) in 14 proteins

GH1 (1): NBC2815_00551 [SMQ93914.1]
GH2 (1): NBC2815_02849 [SMQ96176.1]
GH3 (6): NBC2815_03640 [SMQ96956.1]; NBC2815_01495 [SMQ94841.1]; NBC2815_00084 (fragment) [SMQ93448.1]; NBC2815_00083 (fragment) [SMQ93447.1]; NBC2815_02850 [SMQ96177.1]; NBC2815_02229 (CelD) [SMQ95567.1]
GH5 (3): NBC2815_00106 [SMQ93470.1]; NBC2815_00107 [SMQ93471.1]; NBC2815_02726 [SMQ96053.1]
GH5+CBM2 (1): NBC2815_03482 (EngxcA) [SMQ96802.1]
GH9 (1): NBC2815_02616 [SMQ95943.1]
GH12 (1): NBC2815_03389 (fragment) [SMQ96709.1]
GH13 (5): NBC2815_00456 (GlgY) [SMQ93819.1]; NBC2815_00119 [SMQ93483.1]; NBC2815_00120 [SMQ93484.1]; NBC2815_03364 [SMQ96684.1]; NBC2815_03075 (fragment) [SMQ96396.1]
GH15 (3): NBC2815_00274 [SMQ93638.1]; NBC2815_03182 [SMQ96502.1]; NBC2815_01202 [SMQ94552.1]
GH18 (1): NBC2815_02847 [SMQ96174.1]
GH19 (1): NBC2815_03817 (LyS) [SMQ97131.1]
GH20 (1): NBC2815_02848 (NahA) [SMQ96175.1]
GH23 (2): NBC2815_00706 [SMQ94068.1]; NBC2815_01466 [SMQ94813.1]
GH23+CBM50 (2): NBC2815_01518 (Dnir_2) [SMQ94864.1]; NBC2815_01105 (Dnir_1) [SMQ94458.1]
GH28 (2): NBC2815_03443 [SMQ96763.1]; NBC2815_02482 [SMQ95810.1]
GH29 (2): NBC2815_02846 (Fuca1) [SMQ96173.1]; NBC2815_03134 [SMQ96455.1]
GH31 (1): NBC2815_02249 [SMQ95586.1]
GH35 (4): NBC2815_01334 (Laca_2) (fragment) [SMQ94682.1]; NBC2815_00859 (Bga2) [SMQ94221.1]; NBC2815_01332 (Laca_1) (fragment) [SMQ94680.1]; NBC2815_02250 [SMQ95587.1]
GH37 (1): NBC2815_03492 (TreA) [SMQ96812.1]
GH43 (2): NBC2815_01342 (Xsa_1) (fragment) [SMQ94690.1]; NBC2815_01343 (Xsa_2) (fragment) [SMQ94691.1]
GH43+CBM91 (1): NBC2815_00128 (Xylb1) [SMQ93492.1]
GH73 (1): NBC2815_01853 (FlgJ) [SMQ95193.1]
GH77 (1): NBC2815_00455 (MalQ) [SMQ93818.1]
GH84 (1): NBC2815_00238 [SMQ93602.1]
GH92 (1): NBC2815_00860 [SMQ94222.1]
GH94 (1): NBC2815_03753 (NdvB) (fragment) [SMQ97068.1]
GH95 (1): NBC2815_02248 [SMQ95585.1]
GH103 (3): NBC2815_03902 [SMQ97214.1]; NBC2815_03442 (MltB) [SMQ96762.1]; NBC2815_01038 [SMQ94395.1]
GH125 (1): NBC2815_00861 [SMQ94223.1]
GH144 (1): NBC2815_02116 [SMQ95455.1]
GH146 (1): NBC2815_01346 [SMQ94694.1]
GH186 (1): NBC2815_00065 [SMQ93429.1]
GHnc (3): NBC2815_01646 [SMQ94987.1]; NBC2815_02658 (Hpa2) [SMQ95985.1]; NBC2815_01142 [SMQ94493.1]
GT1 (1): NBC2815_03693 [SMQ97009.1]
GT2 (9): NBC2815_03094 [SMQ96415.1]; NBC2815_03676 (Dpm1) [SMQ96992.1]; NBC2815_01131 [SMQ94482.1]; NBC2815_00816 [SMQ94178.1]; NBC2815_03480 [SMQ96800.1]; NBC2815_03777 [SMQ97092.1]; NBC2815_01238 (GtrB) [SMQ94588.1]; NBC2815_00570 [SMQ93933.1]; NBC2815_00268 [SMQ93632.1]
GT2+GT2 (1): NBC2815_01839 [SMQ95179.1]
GT2+GTnc (1): NBC2815_03153 [SMQ96474.1]
GT4 (6): NBC2815_00553 [SMQ93916.1]; NBC2815_01299 [SMQ94648.1]; NBC2815_00874 [SMQ94236.1]; NBC2815_00808 [SMQ94170.1]; NBC2815_00804 [SMQ94166.1]; NBC2815_03328 [SMQ96648.1]
GT5 (1): NBC2815_00452 (GlgA) [SMQ93815.1]
GT9 (1): NBC2815_01113 [SMQ94465.1]
GT19 (1): NBC2815_01359 (LpxB) [SMQ94707.1]
GT20 (1): NBC2815_03183 [SMQ96503.1]
GT26 (1): NBC2815_01304 (GumM) [SMQ94653.1]
GT28 (1): NBC2815_03223 (MurG) [SMQ96543.1]
GT30 (1): NBC2815_03325 (WaaA) [SMQ96645.1]
GT32 (1): NBC2815_02612 [SMQ95939.1]
GT41 (1): NBC2815_02966 [SMQ96287.1]
GT51 (3): NBC2815_03152 (PonB) [SMQ96473.1]; NBC2815_03248 (MrcA) [SMQ96568.1]; NBC2815_01237 (MtgA) [SMQ94587.1]
GT70 (1): NBC2815_01302 [SMQ94651.1]
GT83 (3): NBC2815_00933 (fragment) [SMQ94291.1]; NBC2815_00934 (fragment) [SMQ94292.1]; NBC2815_00935 (fragment) [SMQ94293.1]
GT94 (1): NBC2815_01300 (GumI) [SMQ94649.1]
GT119 (2): NBC2815_03224 (FtsW) [SMQ96544.1]; NBC2815_03444 [SMQ96764.1]
GT121 (2): NBC2815_03776 [SMQ97091.1]; NBC2815_03327 [SMQ96647.1]
GTnc (2): NBC2815_00695 [SMQ94057.1]; NBC2815_03099 [SMQ96420.1]
PL1 (1): NBC2815_02481 [SMQ95809.1]
PL3 (1): NBC2815_02680 (HrpW) [SMQ96007.1]
PL9 (3): NBC2815_02289 [SMQ95623.1]; NBC2815_03720 [SMQ97035.1]; NBC2815_00320 [SMQ93684.1]
CE8 (1): NBC2815_02479 (fragment) [SMQ95807.1]
CE9 (1): NBC2815_03400 (NagA) [SMQ96720.1]
CE11 (1): NBC2815_03217 (LpxC) [SMQ96537.1]
CE20 (1): NBC2815_02251 [SMQ95588.1]
CBM32 (1): NBC2815_02112 [SMQ95451.1]
CBM48+GH13 (5): NBC2815_00679 (Glgx2) [SMQ94041.1]; NBC2815_00458 [SMQ93821.1]; NBC2815_00453 [SMQ93816.1]; NBC2815_00121 (Glgb1) [SMQ93485.1]; NBC2815_00454 [SMQ93817.1]
CBM50 (4): NBC2815_02147 [SMQ95486.1]; NBC2815_03771 [SMQ97086.1]; NBC2815_01921 (LysM) [SMQ95261.1]; NBC2815_00053 [SMQ93417.1]

This is Xanthomonas fragariae NBC2815.